Organism: Metabacillus sediminilitoris. Proteins placed by automatic annotation (unreviewed entries).

Member: glutathione gamma-glutamate hydrolase (EC 3.4.19.13); gamma-glutamyltransferase (EC 2.3.2.2). Genes: ggt (E6W99_10905, A0A4S4BY56)
  an S-substituted glutathione + H2O = an S-substituted L-cysteinylglycine + L-glutamate [RHEA:59468]
  glutathione + H2O = L-cysteinylglycine + L-glutamate [RHEA:28807]
  an N-terminal (5-L-glutamyl)-[peptide] + an alpha-amino acid = 5-L-glutamyl amino acid + an N-terminal L-alpha-aminoacyl-[peptide] [RHEA:23904]

Pathway: glutathione metabolism (sulfur metabolism) in Metabacillus sediminilitoris.
